Folate transport and metabolism - Spirosoma pollinicola
KEGG pathway spir04981
Organism: Spirosoma pollinicola (Prokaryotes > Bacteria > Bacteroidota > Spirosoma)
Projected from a reference pathway through KEGG orthologs, so not all of it need apply to this organism.
Class: Organismal Systems > Digestive system

## Genes
  CWM47_15105: 5-formyltetrahydrofolate cyclo-ligase [K01934; EC 6.3.3.2]
  CWM47_30065: diacylglycerol kinase [K00287; EC 1.5.1.3]
  glyA (CWM47_26195): serine hydroxymethyltransferase [K00600; EC 2.1.2.1]
  CWM47_00725: thymidylate synthase [K00560; EC 2.1.1.45]
  CWM47_05880: methionine synthase [K00548; EC 2.1.1.13]
